Organism: Nonomuraea diastatica. Proteins placed by automatic annotation (unreviewed entries).

Member: glucose-1-phosphate adenylyltransferase (EC 2.7.7.27). Genes: glgC (E1294_48275, A0A4R4VN98)
  alpha-D-glucose 1-phosphate + ATP + H(+) = ADP-alpha-D-glucose + diphosphate [RHEA:12120]
Member: maltokinase (EC 2.7.1.175). Genes: E1294_43540 (A0A4R4W9G6)
  D-maltose + ATP = alpha-maltose 1-phosphate + ADP + H(+) [RHEA:31915]
Other members. Genes: glgB (E1294_43530, A0A4R4WAZ7)

Pathway: glycogen biosynthesis (glycan biosynthesis) in Nonomuraea diastatica.
